A KEGG organism pathway
Organism: Asparagus officinalis (garden asparagus) (Eukaryotes > Plants > Monocots > Asparagus family)
Derived from the reference map by orthology, which does not show that the pathway is active here.

## Reaction sequence 1 (genes listed for only part of it)
1. L-Glutamate => L-Glutamyl-tRNA(Glu). tRNA(Glu) + L-Glutamate + ATP <=> L-Glutamyl-tRNA(Glu) + Diphosphate + AMP (R05578, EC 6.1.1.17). Catalysed by glutamyl-tRNA synthetase: 109831913, 109843595, 109851430.
2. L-Glutamyl-tRNA(Glu) => (S)-4-Amino-5-oxopentanoate. L-Glutamyl-tRNA(Glu) + NADPH + H+ <=> (S)-4-Amino-5-oxopentanoate + tRNA(Glu) + NADP+ (R04109, EC 1.2.1.70). Catalysed by glutamyl-tRNA reductase: 109838379.
3. (S)-4-Amino-5-oxopentanoate => 5-Aminolevulinate. 5-Aminolevulinate <=> (S)-4-Amino-5-oxopentanoate (R02272, EC 5.4.3.8). Catalysed by glutamate-1-semialdehyde 2,1-aminomutase: 109826419, 109837336.
4. 5-Aminolevulinate => Porphobilinogen. 2 5-Aminolevulinate <=> Porphobilinogen + 2 H2O (R00036, EC 4.2.1.24). Catalysed by porphobilinogen synthase: 109830409, 109832777, 109840256.
5. Porphobilinogen => Hydroxymethylbilane. 4 Porphobilinogen + H2O <=> Hydroxymethylbilane + 4 Ammonia (R00084, EC 2.5.1.61). Catalysed by hydroxymethylbilane synthase: 109822088, 109844576.
6. Hydroxymethylbilane => Uroporphyrinogen III. Reaction R03165. No gene is listed for this step.
7. Uroporphyrinogen III => Coproporphyrinogen III. Uroporphyrinogen III <=> Coproporphyrinogen III + 4 CO2 (R03197, EC 4.1.1.37). Catalysed by uroporphyrinogen decarboxylase: 109820089, 109844341.
8. Coproporphyrinogen III => Protoporphyrinogen IX. Coproporphyrinogen III + Oxygen <=> Protoporphyrinogen IX + 2 CO2 + 2 H2O (R03220, EC 1.3.3.3). Catalysed by coproporphyrinogen III oxidase: 109820365.
9. Protoporphyrinogen IX => Protoporphyrin. Protoporphyrinogen IX + 3 Oxygen <=> Protoporphyrin + 3 Hydrogen peroxide (R03222, EC 1.3.3.4). Catalysed by protoporphyrinogen/coproporphyrinogen III oxidase: 109827917, 109831465.
10. Protoporphyrin => Heme. Protoporphyrin + Fe2+ <=> Heme + 2 H+ (R00310, EC 4.98.1.1). Catalysed by protoporphyrin/coproporphyrin ferrochelatase: 109823872, 109840819.

## Reaction sequence 2 (genes listed for only part of it)
1. L-Glutamyl-tRNA(Glu) => (S)-4-Amino-5-oxopentanoate. Reaction R04109 (109838379), as in step 2 of reaction sequence 1.
2. (S)-4-Amino-5-oxopentanoate => 5-Aminolevulinate. Reaction R02272 (109826419, 109837336), as in step 3 of reaction sequence 1.
3. 5-Aminolevulinate => Porphobilinogen. Reaction R00036 (109830409, 109832777, 109840256), as in step 4 of reaction sequence 1.
4. Porphobilinogen => Hydroxymethylbilane. Reaction R00084 (109822088, 109844576), as in step 5 of reaction sequence 1.
5. Hydroxymethylbilane => Uroporphyrinogen III. Reaction R03165. No gene is listed for this step.
6. Uroporphyrinogen III => Coproporphyrinogen III. Reaction R03197 (109820089, 109844341), as in step 7 of reaction sequence 1.
7. Coproporphyrinogen III => Coproporphyrin III. Coproporphyrinogen III + 3 Oxygen <=> Coproporphyrin III + 3 Hydrogen peroxide (R04178, EC 1.3.3.15). Catalysed by protoporphyrinogen/coproporphyrinogen III oxidase: 109827917, 109831465.
8. Coproporphyrin III => Fe-coproporphyrin III. Fe-coproporphyrin III + 2 H+ <=> Coproporphyrin III + Fe2+ (R11329, EC 4.99.1.9). Catalysed by protoporphyrin/coproporphyrin ferrochelatase: 109823872, 109840819.
9. Fe-coproporphyrin III => Heme. Reaction R11522. No gene is listed for this step.

## Reaction sequence 3 (genes listed for only part of it)
1. L-Glutamyl-tRNA(Glu) => (S)-4-Amino-5-oxopentanoate. Reaction R04109 (109838379), as in step 2 of reaction sequence 1.
2. (S)-4-Amino-5-oxopentanoate => 5-Aminolevulinate. Reaction R02272 (109826419, 109837336), as in step 3 of reaction sequence 1.
3. 5-Aminolevulinate => Porphobilinogen. Reaction R00036 (109830409, 109832777, 109840256), as in step 4 of reaction sequence 1.
4. Porphobilinogen => Hydroxymethylbilane. Reaction R00084 (109822088, 109844576), as in step 5 of reaction sequence 1.
5. Hydroxymethylbilane => Uroporphyrinogen III. Reaction R03165. No gene is listed for this step.
6. Uroporphyrinogen III => Precorrin 2. 2 S-Adenosyl-L-methionine + Uroporphyrinogen III <=> 2 S-Adenosyl-L-homocysteine + Precorrin 2 (R03194, EC 2.1.1.107). Catalysed by uroporphyrin-III C-methyltransferase: 109841356.
7. Precorrin 2 => Sirohydrochlorin. Reaction R03947. No gene is listed for this step.
8. Sirohydrochlorin => Siroheme. Siroheme + 2 H+ <=> Fe2+ + Sirohydrochlorin (R02864, EC 4.99.1.4). Catalysed by sirohydrochlorin ferrochelatase: 109843331, 109848334.

## Further reactions
* Uroporphyrinogen I => Coproporphyrinogen I. Uroporphyrinogen I <=> Coproporphyrinogen I + 4 CO2 (R04972, EC 4.1.1.37). Catalysed by uroporphyrinogen decarboxylase: 109820089, 109844341.
* Protoporphyrin => Magnesium protoporphyrin. ATP + Protoporphyrin + Magnesium cation + H2O <=> ADP + Orthophosphate + Magnesium protoporphyrin + 2 H+ (R03877, EC 6.6.1.1). Catalysed by magnesium chelatase subunit H: 109827436; magnesium chelatase subunit D: 109844029; magnesium chelatase subunit I: 109848118.
* Magnesium protoporphyrin => Magnesium protoporphyrin monomethyl ester. S-Adenosyl-L-methionine + Magnesium protoporphyrin <=> S-Adenosyl-L-homocysteine + Magnesium protoporphyrin monomethyl ester (R04237, EC 2.1.1.11). Catalysed by magnesium-protoporphyrin O-methyltransferase: 109824093.
* Magnesium protoporphyrin monomethyl ester => 13(1)-Hydroxy-magnesium-protoporphyrin IX 13-monomethyl ester. Magnesium protoporphyrin monomethyl ester + NADPH + H+ + Oxygen <=> 13(1)-Hydroxy-magnesium-protoporphyrin IX 13-monomethyl ester + NADP+ + H2O (R06265, EC 1.14.13.81). Catalysed by magnesium-protoporphyrin IX monomethyl ester (oxidative) cyclase: 109848727.
* 13(1)-Hydroxy-magnesium-protoporphyrin IX 13-monomethyl ester => 13(1)-Oxo-magnesium-protoporphyrin IX 13-monomethyl ester. 13(1)-Hydroxy-magnesium-protoporphyrin IX 13-monomethyl ester + NADPH + H+ + Oxygen <=> 13(1)-Oxo-magnesium-protoporphyrin IX 13-monomethyl ester + NADP+ + 2 H2O (R06266, EC 1.14.13.81). Catalysed by magnesium-protoporphyrin IX monomethyl ester (oxidative) cyclase: 109848727.
* 13(1)-Oxo-magnesium-protoporphyrin IX 13-monomethyl ester => Divinylprotochlorophyllide. 13(1)-Oxo-magnesium-protoporphyrin IX 13-monomethyl ester + NADPH + H+ + Oxygen <=> Divinylprotochlorophyllide + NADP+ + 2 H2O (R06267, EC 1.14.13.81). Catalysed by magnesium-protoporphyrin IX monomethyl ester (oxidative) cyclase: 109848727.
* Protochlorophyllide => Chlorophyllide. Chlorophyllide + NADP+ <=> Protochlorophyllide + NADPH + H+ (R03845, EC 1.3.1.33). Catalysed by protochlorophyllide reductase: 109839366.
* Chlorophyllide => Chlorophyll a. Chlorophyllide + Phytyl diphosphate <=> Chlorophyll a + Diphosphate (R06284, EC 2.5.1.62). Catalysed by chlorophyll/bacteriochlorophyll a synthase: 109843060, 109850608.
* Chlorophyll a => Chlorophyllide. Chlorophyll a + H2O <=> Chlorophyllide + Phytol (R05618, EC 3.1.1.14). Catalysed by chlorophyllase: 109835385, 109835452, 109848662.
* Chlorophyllide => 7(1)-Hydroxychlorophyllide a. Chlorophyllide + Oxygen + NADPH + H+ <=> 7(1)-Hydroxychlorophyllide a + H2O + NADP+ (R08203, EC 1.14.13.122). Catalysed by chlorophyllide a oxygenase: 109825569.
* 7(1)-Hydroxychlorophyllide a => Chlorophyllide b. 7(1)-Hydroxychlorophyllide a + Oxygen + NADPH + H+ <=> Chlorophyllide b + 2 H2O + NADP+ (R08204, EC 1.14.13.122). Catalysed by chlorophyllide a oxygenase: 109825569.
* Chlorophyllide b => 7(1)-Hydroxychlorophyllide a. 7(1)-Hydroxychlorophyllide a + NAD+ <=> Chlorophyllide b + NADH + H+ (R08914, EC 1.1.1.294). Catalysed by chlorophyll(ide) b reductase: 109832938, 109850428.
* Chlorophyllide => Pheophorbide a. Chlorophyllide + 2 H+ <=> Pheophorbide a + Magnesium cation (R09033, EC 4.99.1.10). Catalysed by magnesium dechelatase: 109821600.
* Pheophorbide a => Red chlorophyll catabolite. Pheophorbide a + 2 Reduced ferredoxin + 2 H+ + Oxygen <=> Red chlorophyll catabolite + 2 Oxidized ferredoxin (R08921, EC 1.14.15.17). Catalysed by pheophorbide a oxygenase: 109839369.
* Red chlorophyll catabolite => Primary fluorescent chlorophyll catabolite. Primary fluorescent chlorophyll catabolite + 2 Oxidized ferredoxin <=> Red chlorophyll catabolite + 2 Reduced ferredoxin + 2 H+ (R09032, EC 1.3.7.12). Catalysed by red chlorophyll catabolite reductase: 109827526.
* Bacteriochlorophyllide b => Geranylgeranyl bacteriochlorophyllide b. Bacteriochlorophyllide b + Geranylgeranyl diphosphate <=> Geranylgeranyl bacteriochlorophyllide b + Diphosphate (R11517, EC 2.5.1.133). Catalysed by chlorophyll/bacteriochlorophyll a synthase: 109843060, 109850608.
* Geranylgeranyl bacteriochlorophyllide b => Bacteriochlorophyll b. Geranylgeranyl bacteriochlorophyllide b + 3 NADPH + 3 H+ <=> Bacteriochlorophyll b + 3 NADP+ (R11518, EC 1.3.1.111). Catalysed by geranylgeranyl diphosphate/geranylgeranyl-bacteriochlorophyllide a reductase: 109834138.
* Bacteriochlorophyllide a => Geranylgeranyl bacteriochlorophyllide a. Geranylgeranyl diphosphate + Bacteriochlorophyllide a <=> Geranylgeranyl bacteriochlorophyllide a + Diphosphate (R11514, EC 2.5.1.133). Catalysed by chlorophyll/bacteriochlorophyll a synthase: 109843060, 109850608.
* Geranylgeranyl bacteriochlorophyllide a => Bacteriochlorophyll a. Bacteriochlorophyll a + 3 NADP+ <=> Geranylgeranyl bacteriochlorophyllide a + 3 NADPH + 3 H+ (R11226, EC 1.3.1.111). Catalysed by geranylgeranyl diphosphate/geranylgeranyl-bacteriochlorophyllide a reductase: 109834138.
* Chlorophyllide b => 7(1)-Hydroxychlorophyllide a. 7(1)-Hydroxychlorophyllide a + NADP+ <=> Chlorophyllide b + NADPH + H+ (R08915, EC 1.1.1.294). Catalysed by chlorophyll(ide) b reductase: 109832938, 109850428.
* Chlorophyllide b => Chlorophyll b. Chlorophyllide b + Phytyl diphosphate <=> Chlorophyll b + Diphosphate (R09067, EC 2.5.1.62). Catalysed by chlorophyll/bacteriochlorophyll a synthase: 109843060, 109850608.
* Chlorophyll b => Chlorophyllide b. Chlorophyll b + H2O <=> Chlorophyllide b + Phytol (R09068, EC 3.1.1.14). Catalysed by chlorophyllase: 109835385, 109835452, 109848662.
* Chlorophyll b => 7(1)-Hydroxychlorophyll a. 7(1)-Hydroxychlorophyll a + NAD+ <=> Chlorophyll b + NADH + H+ (R09069, EC 1.1.1.294). Catalysed by chlorophyll(ide) b reductase: 109832938, 109850428.
* Chlorophyll a => Pheophytin a. Chlorophyll a + 2 H+ <=> Pheophytin a + Magnesium cation (R08584, EC 4.99.1.10). Catalysed by magnesium dechelatase: 109821600.
* Chlorophyll b => 7(1)-Hydroxychlorophyll a. 7(1)-Hydroxychlorophyll a + NADP+ <=> Chlorophyll b + NADPH + H+ (R09070, EC 1.1.1.294). Catalysed by chlorophyll(ide) b reductase: 109832938, 109850428.
* Divinylprotochlorophyllide => Divinyl chlorophyllide a. Divinyl chlorophyllide a + NADP+ <=> Divinylprotochlorophyllide + NADPH + H+ (R06286, EC 1.3.1.33). Catalysed by protochlorophyllide reductase: 109839366.
* Divinyl chlorophyllide a => Chlorophyllide. Divinyl chlorophyllide a + NADPH + H+ <=> Chlorophyllide + NADP+ (R06272, EC 1.3.1.75). Catalysed by divinyl chlorophyllide a 8-vinyl-reductase: 109844069.
* Divinylprotochlorophyllide => Protochlorophyllide. Divinylprotochlorophyllide + NADPH + H+ <=> Protochlorophyllide + NADP+ (R06896, EC 1.3.1.75). Catalysed by divinyl chlorophyllide a 8-vinyl-reductase: 109844069.
* Fe2+ => Fe3+. Oxygen + 4 Fe2+ + 4 H+ <=> 4 Fe3+ + 2 H2O (R00078, EC 1.16.3.1). Catalysed by ferritin heavy chain: 109830086, 109846775; frataxin: 109822382.
* Biliverdin => (3Z)-Phytochromobilin. (3Z)-Phytochromobilin + 2 Oxidized ferredoxin <=> Biliverdin + 2 Reduced ferredoxin (R03678, EC 1.3.7.4). Catalysed by phytochromobilin:ferredoxin oxidoreductase: 109850042.
* Heme => Heme O. Heme + H2O + trans,trans-Farnesyl diphosphate <=> Heme O + Diphosphate (R07411, EC 2.5.1.141). Catalysed by heme o synthase: 109822495, 109837461.
* Heme O => Heme A. Heme O + H2O + 2 Acceptor <=> Heme A + 2 Reduced acceptor (R07412, EC 1.17.99.9). Catalysed by heme a synthase: 109840174, 109841424.
* Heme => Biliverdin + Fe2+. Heme + 6 Reduced ferredoxin + 3 Oxygen + 6 H+ <=> Biliverdin + Fe2+ + CO + 6 Oxidized ferredoxin + 3 H2O (R11579, EC 1.14.15.20). Catalysed by heme oxygenase (biliverdin-producing, ferredoxin): 109819496.

## Compounds on the reference map, across all species
L-Glutamate; Heme; Glycine; L-Threonine; Cobamide coenzyme; 5-Aminolevulinate; Bilirubin; Biliverdin; Cytochrome c; Cob(II)alamin; Siroheme; Cob(I)alamin; Porphobilinogen; Aquacob(III)alamin; Hydroxymethylbilane; Uroporphyrinogen III; Protoporphyrinogen IX; Hemoglobin; Chlorophyllide; Protoporphyrin; Precorrin 2; Uroporphyrin III; 4,5-Dioxopentanoate; Cyanocobalamin; Protochlorophyllide; L-Glutamyl-tRNA(Glu); Transferrin[Fe(II)]2; Dimethylbenzimidazole; Transferrin[Fe(III)]2; (R)-1-Aminopropan-2-ol; Coproporphyrinogen III; Aminoimidazole ribotide; Magnesium protoporphyrin; (S)-4-Amino-5-oxopentanoate; D-1-Aminopropan-2-ol O-phosphate; Magnesium protoporphyrin monomethyl ester; N1-(5-Phospho-alpha-D-ribosyl)-5,6-dimethylbenzimidazole; Chlorophyll a; Chlorophyll b; Uroporphyrinogen I; Uroporphyrin I; Coproporphyrinogen I; Coproporphyrin I; Coproporphyrin III; Precorrin 3A; Cobyrinate; Cobinamide; alpha-Ribazole; Coenzyme F430; Sirohydrochlorin; Apoferritin; Apotransferrin; Oxyhemoglobin; Myoglobin; Cytochrome a; Catalase; Peroxidase; (3Z)-Phycocyanobilin; Bilirubin beta-diglucuronide; L-Urobilinogen; I-Urobilinogen; D-Urobilinogen; L-Urobilin; Urobilin; D-Urobilin; Pheophytin a; Bacteriopheophytin; (3Z)-Phycoerythrobilin; (3Z)-Phytochromobilin; Precorrin 6Y; Precorrin 6X; Hydrogenobyrinate; Precorrin 3B; Precorrin 4; Precorrin 8X; Precorrin 5; Hydrogenobyrinate a,c diamide; Cob(II)yrinate a,c diamide; Cob(I)yrinate a,c diamide; Adenosyl cobyrinate a,c diamide; Adenosyl cobyrinate hexaamide; Adenosyl cobinamide; Adenosyl cobinamide phosphate; Adenosine-GDP-cobinamide; Bacteriochlorophyll a; Bacteriochlorophyll b; Cobalt-sirohydrochlorin; Cobalt-precorrin 4; Cobalt-precorrin 6; Cobalt-dihydro-precorrin 6; Cobalt-precorrin 8; 15,16-Dihydrobiliverdin; 13(1)-Hydroxy-magnesium-protoporphyrin IX 13-monomethyl ester; 13(1)-Oxo-magnesium-protoporphyrin IX 13-monomethyl ester; Divinylprotochlorophyllide; Divinyl chlorophyllide a; Divinylchlorophyll a; Zn-Bacteriochlorophyll a; L-Threonine O-3-phosphate; Fe2+; Fe3+; Heme A; Heme O; Cobalt-precorrin 5A; Cobalt-precorrin 5B; Cobalt-precorrin 7; 7(1)-Hydroxychlorophyllide a; Chlorophyllide b; Cobalt-factor III; Pheophorbide a; Red chlorophyll catabolite; Pyropheophorbide a; Primary fluorescent chlorophyll catabolite; 7(1)-Hydroxychlorophyll a; 3-Vinylbacteriochlorophyllide a; 3-Hydroxyethylbacteriochlorophyllide a; 3-Hydroxyethylchlorophyllide a; Bacteriochlorophyllide a; Bacteriochlorophyllide b; 8-Ethyl-12-methyl-3-vinylbacteriochlorophyllide d; Bacteriochlorophyllide d; Bacteriochlorophyllide c; Bacteriochlorophyll d; Bacteriochlorophyll c; Ferritin; 5-Oxo-delta-bilirubin; Geranylgeranyl bacteriochlorophyllide a; Fe-coproporphyrin III; 8,12-Diethyl-3-vinylbacteriochlorophyllide d; 12-Ethyl-8-propyl-3-vinylbacteriochlorophyllide d; 12-Ethyl-8-isobutyl-3-vinylbacteriochlorophyllide d; 8-Ethyl-12-methylbacteriochlorophyllide d; 8,12-Diethylbacteriochlorophyllide d; 12-Ethyl-8-propylbacteriochlorophyllide d; 12-Ethyl-8-isobutylbacteriochlorophyllide d; Geranylgeranyl bacteriochlorophyllide b; Nickel-sirohydrochlorin; Nickel-sirohydrochlorin a,c-diamide; 15,17(3)-Seco-F430-17(3)-acid; Bacteriochlorophyllide e; Biliverdin-IX-delta; Biliverdin-IX-beta; 5-Hydroxybenzimidazole; 12,18-Didecarboxysiroheme; Dihydro-heme d1; Heme d1; 5-Methoxybenzimidazole; 5-Methoxy-6-methylbenzimidazole

Name of this pathway: Porphyrin metabolism - Asparagus officinalis (garden asparagus)
KEGG pathway aof00860
Class: Metabolism > Metabolism of cofactors and vitamins

Porphyrins are a group of chemical compounds with the backbone ring structure consisting of four linked pyrrole units. Metal complexes of porphyrins, as well as those of corrinoids with the one-carbon shorter ring structure, play important biological roles. They include iron-containing heme, magnesium-containing chlorophyll, nickel-containing coenzyme F430 and cobalt-containing cobamide (such as vitamin B12 coenzyme) as shown in this map.

## Related pathways
* Purine metabolism; Alanine, aspartate and glutamate metabolism; Glycine, serine and threonine metabolism; Riboflavin metabolism
